Organism: Nycticryphes semicollaris. Proteins placed by automatic annotation (unreviewed entries).

Member: deoxyhypusine monooxygenase (EC 1.14.99.29). Genes: Dohh (NYCSEM_R11870, A0A7L1HJB4)
  [eIF5A protein]-deoxyhypusine + AH2 + O2 = [eIF5A protein]-hypusine + A + H2O [RHEA:14101]

Pathway: eIF5A hypusination (protein modification) in Nycticryphes semicollaris.
